Protoporphyrin-IX biosynthesis in Anopheles dirus

Class: Porphyrin-containing compound metabolism. Proteins placed by automatic annotation (unreviewed entries).

Sub-pathway: 5-aminolevulinate from glycine
Step 1 of 1: 5-aminolevulinate synthase (EC 2.3.1.37). Genes: ADIR006509 (A0A182NFT7)
  succinyl-CoA + glycine + H(+) = 5-aminolevulinate + CO2 + CoA [RHEA:12921]

Sub-pathway: coproporphyrinogen-III from 5-aminolevulinate
Step 1 of 4: porphobilinogen synthase (EC 4.2.1.24). Genes: ADIR005260 (A0A182NC96)
  2 5-aminolevulinate = porphobilinogen + 2 H2O + H(+) [RHEA:24064]
Step 3 of 4: uroporphyrinogen-III synthase (EC 4.2.1.75). Genes: ADIR011229 (A0A182NU87)
  hydroxymethylbilane = uroporphyrinogen III + H2O [RHEA:18965]
Step 4 of 4: uroporphyrinogen decarboxylase (EC 4.1.1.37). Genes: ADIR001967 (A0A182N2V5)
  uroporphyrinogen III + 4 H(+) = coproporphyrinogen III + 4 CO2 [RHEA:19865]

Sub-pathway: protoporphyrin-IX from protoporphyrinogen-IX
Step 1 of 1: protoporphyrinogen oxidase (EC 1.3.3.4). Genes: ADIR005373 (A0A182NCK9)
  protoporphyrinogen IX + 3 O2 = protoporphyrin IX + 3 H2O2 [RHEA:25576]

Not placed at a step:
Other members. Genes: ADIR009152 (A0A182NNB7), ADIR010769 (A0A182NSX9)
